Triacylglycerol biosynthesis in Penicillium oxalicum 114-2

Class: Glycerolipid metabolism. Proteins placed by automatic annotation (unreviewed entries).

Member: diacylglycerol O-acyltransferase (EC 2.3.1.20). Genes: PDE_06260 (S7ZL04)
  an acyl-CoA + a 1,2-diacyl-sn-glycerol = a triacyl-sn-glycerol + CoA [RHEA:10868]
